Arabinogalactan biosynthesis - Mycobacterium - Acinetobacter wuhouensis
KEGG pathway awu00572
Organism: Acinetobacter wuhouensis (Prokaryotes > Bacteria > other Gammaproteobacteria > Acinetobacter)
Projected from a reference pathway through KEGG orthologs, so not all of it need apply to this organism.
Class: Metabolism > Glycan biosynthesis and metabolism

[Reactions]
* Rhamnosyl-N-acetyl-glucosaminyl-decaprenyl diphosphate + UDP-alpha-D-galactofuranose => Glycolipid 3. UDP-alpha-D-galactofuranose + Rhamnosyl-N-acetyl-glucosaminyl-decaprenyl diphosphate <=> UDP + Glycolipid 3 (R12078, EC 2.4.1.287). Catalysed by rhamnopyranosyl-N-acetylglucosaminyl-diphospho-decaprenol beta-1,3/1,4-galactofuranosyltransferase: BEN71_02250.
* Glycolipid 3 => Glycolipid 4. UDP-alpha-D-galactofuranose + Glycolipid 3 <=> UDP + Glycolipid 4 (R12079, EC 2.4.1.287). Catalysed by rhamnopyranosyl-N-acetylglucosaminyl-diphospho-decaprenol beta-1,3/1,4-galactofuranosyltransferase: BEN71_02250.
